Ligand: SLAMF1
Organism: Callithrix jacchus

Receptors in cell-cell communication lists:
1. SLAMF1: listed by ConnectomeDB2025; inferred from the human pair; PMID 25799045, 30058241